Organism: Rattus norvegicus (translated from human by orthology)

Regulation collected from pathway and interaction resources:
Phosphorylation at Tyr701 by A0A8I6AM23 [HPRD, KEA, Li2012, PhosphoSite, REACH, RLIMS-P, SIGNOR, Sparser, dbPTM, phosphoELM; PMID 10918587, 10982844, 11294897, 11839738, 12637327, 12817007, 15322115, 7543024, 7657660, 7690989, 10748192, 11152457, 11438544, 7592750, 9355737, 11823427, 18989459, 19787091, 20006573, 20035788, 20087684, 21429244, 23257612, 25172371, 25386349, 30373602, 31876380, 32123171, 7504784, 19088846, 19534553, 14978237]; Jak2 [HPRD, KEA, PhosphoSite, REACH, RLIMS-P, SIGNOR, Sparser, phosphoELM; PMID 10918587, 11152457, 11294897, 11839738, 12637327, 12817007, 15322115, 7543024, 7657660, 7690989, 10748192, 10982844, 11438544, 7592750, 9355737, 19508864, 19787091, 21207025, 25535282, 25950470, 30373602, 31506076, 33731692, 14978237]; Tyk2 [HPRD, KEA, PhosphoSite, REACH, SIGNOR, Sparser, phosphoELM; PMID 10918587, 11294897, 11839738, 12637327, 12817007, 15322115, 7543024, 7657660, 7690989, 10748192, 10982844, 11152457, 11438544, 7592750, 9355737, 23257612, 25172371, 31876380, 32694928]; Fgfr3 [HPRD, KEA, PhosphoSite, REACH, RLIMS-P, SIGNOR, phosphoELM; PMID 10918587, 11294897, 11839738, 12637327, 12817007, 15322115, 7543024, 7657660, 7690989, 10748192, 10982844, 11152457, 11438544, 7592750, 9355737, 19088846, 29030113]; Src [HPRD, KEA, Li2012, PhosphoSite, SIGNOR, phosphoELM; PMID 10748192, 10918587, 10982844, 11152457, 11294897, 11438544, 11839738, 12637327, 12817007, 15322115, 7543024, 7592750, 7657660, 7690989, 9355737, 14978237]; B7SCI8 [HPRD, KEA, PhosphoSite, SIGNOR, phosphoELM; PMID 9355737, 10748192, 10918587, 10982844, 11152457, 11294897, 11438544, 11839738, 12637327, 12817007, 15322115, 7543024, 7592750, 7657660, 7690989, 21135090]; Egfr [HPRD, KEA, Li2012, PhosphoSite, REACH, RLIMS-P, Sparser, phosphoELM; PMID 10918587, 11294897, 11839738, 12637327, 12817007, 15322115, 7543024, 7657660, 7690989, 10748192, 10982844, 11152457, 11438544, 7592750, 9355737, 15284024]; Fgfr4 [HPRD, KEA, PhosphoSite, SIGNOR, phosphoELM; PMID 10918587, 11294897, 11839738, 12637327, 12817007, 15322115, 7543024, 7657660, 7690989, 10748192, 10982844, 11152457, 11438544, 7592750, 9355737]; Lck [HPRD, KEA, PhosphoSite, phosphoELM; PMID 10918587, 11294897, 11839738, 12637327, 12817007, 15322115, 7543024, 7657660, 7690989, 10748192, 10982844, 11152457, 11438544, 7592750, 9355737]; Ptpn2 [NCI-PID, Reactome, SIGNOR; PMID 12138178, 16431927, 19171783]; A0A8I6GI01 [Reactome, SIGNOR; PMID 10022928, 12270932, 8524272]; Ret [Li2012, REACH, SIGNOR; PMID 15297606, 27994058]; Abl1 [REACH, SIGNOR; PMID 33644712]; Mapk8 [SIGNOR; PMID 24913968]; Tek [SIGNOR, Sparser; PMID 18401423]; Ptprg [SIGNOR; PMID 25624455]; A6J6S3 [PhosphoSite]; Jak3 [HPRD, PhosphoSite, phosphoELM]
Phosphorylation at Ser727 by Prkcd [BEL-Large-Corpus, HPRD, KEA, NCI-PID, PhosphoSite, REACH, Reactome, SIGNOR, Sparser, phosphoELM; PMID 11839738, 11972023, 12637327, 14963018, 15322115, 18452278, 18669648, 18691976, 20058876, 20068231, 7543024, 7690989, 9355737, 95354205, 12817007, 17502367, 18035482, 20159032, 23562842, 24838400]; Camk2g [HPRD, KEA, PhosphoSite, SIGNOR, phosphoELM; PMID 11839738, 11972023, 12637327, 14963018, 15322115, 18452278, 18669648, 18691976, 20058876, 20068231, 7543024, 7690989, 9355737, 95354205]; A0A8I5ZYM4 [PhosphoSite, REACH, RLIMS-P, SIGNOR, Sparser; PMID 23352233, 24069555, 24088064, 24139904, 26182352, 28139375, 28448849, 28805801, 29239838, 31248103, 31495563, 31552016, 31717492, 34155388]; Rps6ka5 [HPRD, KEA, PhosphoSite, REACH, phosphoELM; PMID 11839738, 11972023, 12637327, 14963018, 15322115, 18452278, 18669648, 18691976, 20058876, 20068231, 7543024, 7690989, 9355737, 95354205]; A6JJR8 [HPRD, NCI-PID, PhosphoSite, RLIMS-P, SIGNOR, dbPTM, phosphoELM; PMID 10201984, 17502367, 25950470, 15322115, 17897103, 18669648, 18691976, 19690332, 7543024]; Mapk3 [HPRD, PhosphoSite, REACH, Sparser, phosphoELM; PMID 10645003, 14963018]; Ret [REACH, SIGNOR; PMID 27994058]; A6IC17 [SIGNOR; PMID 17502367]; Med13 [SIGNOR; PMID 29239838]; Med12 [SIGNOR; PMID 29239838]; Ccnc [SIGNOR; PMID 29239838]; A6IKR9 [SIGNOR; PMID 17502367]; Mapk1 [PhosphoSite, RLIMS-P; PMID 18378670]; A0A8I6GI01 [SIGNOR; PMID 12270932]; Mapk11 [PhosphoSite]; Csnk2a1 [HPRD, PhosphoSite, phosphoELM]

Target: Stat1
Identifier: Q9QXK0